1852388.3 (emmamglass/ProbioticsAndWomensHealth): Phenylalanine metabolism
Organism: Leptotrichia massiliensis
6 reactions and 11 genes.
The model file names no subsystems; reactions are grouped by the subsystem or pathway that their identifiers have in BiGG, VMH, KEGG or MetaCyc, so a group may be only a fragment of its pathway.
Gene identifiers with a prefix, such as lhf:JCM16775_2076, appear to be sequence matches in KEGG and can belong to other species.

reaction | equation | compartment | EC | gene rule | PMID
rxn32711_c: Acetaldehyde Dehydrogenase (Acetylating) | NAD + CoA + Acetaldehyde <=> NADH + Acetyl-CoA + H+ | cytosol | 1.2.1.10 | lhf:JCM16775_2076 or lba:Lebu_0075 | -
rxn32389_c: 2-phenylacetamide amidohydrolase | 2-Phenylacetamide + H2O + H+ <=> PACT + NH3 | cytosol | 3.5.1.4 | vei:Veis_0353 or lagg:B0E33_10030 | -
rxn30045_c: Phenylacetate-Coa Ligase | ATP + CoA + PACT => Phenylacetyl-CoA + PPi + AMP + 2 H+ | cytosol | 6.2.1.30 | dalk:DSCA_28400 or dba:Dbac_1405 | -
rxn38254_c: Phenylalanine Transaminase | L-Glutamate + Phenylpyruvate <=> 2-Oxoglutarate + L-Phenylalanine | cytosol | 2.6.1.1, 2.6.1.5, 2.6.1.57 | mdv:C5Q96_00430 or lhf:JCM16775_1283 or lte:JMUB4039_1344 | -
rxn01037_c: N-Benzoylglycine amidohydrolase | Hippurate + H2O <=> Glycine + Benzoate | cytosol | 3.5.1.32 | nen:NCHU2750_35540 | -
rxn33688_c: Caffeoyl-CoA O-methyltransferase | Caffeoyl-CoA + S-Adenosyl-L-methionine <=> Feruloyl-CoA + S-Adenosyl-homocysteine + H+ | cytosol | 2.1.1.104 | fnu:FN0314 | -

Genes: lhf:JCM16775_2076, lba:Lebu_0075, vei:Veis_0353, lagg:B0E33_10030, dalk:DSCA_28400, dba:Dbac_1405, mdv:C5Q96_00430, lhf:JCM16775_1283, lte:JMUB4039_1344, nen:NCHU2750_35540, fnu:FN0314